N-Acetylneuraminate, N-Acetylmannosamine, and N-Acetylglucosamine Degradation (SMP0469457)

Organism: Bacteroides intestinalis
Category: Metabolite Pathway / Metabolic
Propagated by homology from SMP0002044

Description
The degradation of N-acetylneuraminate begins with its incorporation into the cytosol through a hydrogen symporter. Once inside the cytosol it is degraded by a N-acetylneuraminate lyase resulting in a release of a pyruvic acid and N-acetymannosamine. The latter compound is phosphorylated by an ATP driven N-Acetylmannosamine kinase resulting in the release of an ADP, a hydrogen ion and a N-Acetyl-D-mannosamine 6-phosphate. This phosphorylated compound is then metabolized by a putative N-acetylmannosamine-6-phosphate 2-epimerase resulting in the release of a N-Acetyl-D-glucosamine 6-phosphate. This compound is then deacetylated through a N-acetylglucosamine-6-phosphate deacetylase resulting in the release of an Acetic acid and a glucosamine 6-phosphate This compound can then be deaminated through a glucosamine-6-phosphate deaminase resulting in the release of an ammonium and a beta-D-fructofuranose 6-phosphate which can then be incorporated into the glycolysis pathway.

Proteins
MFS transporter; 4-hydroxy-tetrahydrodipicolinate synthase; Glucokinase; Putative N-acetylmannosamine-6-phosphate 2-epimerase; N-acetylglucosamine-6-phosphate deacetylase; Glucosamine-6-phosphate deaminase; Pyruvate dehydrogenase

Genes in the diagram
DXD27_18745, dapA, HMPREF2531_00510, nanE, HMPREF2531_03360, nagB

Compounds and other labels in the diagram
Acetic acid; Adenosine diphosphate; Adenosine triphosphate; Ammonium; D-glucosamine 6-phosphate; Glucosamine 6-phosphate; Hydrogen Ion; N-Acetyl-D-Glucosamine 6-Phosphate; N-Acetyl-D-mannosamine 6-phosphate; N-Acetylmannosamine; N-Acetylneuraminic acid; Pyruvic acid; Water; β-D-fructofuranose 6-phosphate

Reactions among these elements
1. N-Acetyl-D-Glucosamine 6-Phosphate + Water => Acetic acid + Glucosamine 6-phosphate; enzyme: N-acetylglucosamine-6-phosphate deacetylase
2. Glucosamine 6-phosphate => D-glucosamine 6-phosphate
3. D-glucosamine 6-phosphate + Water => Ammonium + β-D-fructofuranose 6-phosphate; enzyme: glucosamine-6-phosphate deaminase
4. Glucosamine 6-phosphate + Water => Ammonium + β-D-fructofuranose 6-phosphate; enzyme: glucosamine-6-phosphate deaminase
5. N-Acetyl-D-Glucosamine 6-Phosphate + Water => D-glucosamine 6-phosphate + Acetic acid; enzyme: N-acetylglucosamine-6-phosphate deacetylase